A KEGG organism pathway
Organism: Micromonospora robiginosa (Prokaryotes > Bacteria > Actinomycetota > Micromonospora)
Derived from the reference map by orthology, which does not show that the pathway is active here.

## Reaction sequence 1 (genes listed for only part of it)
(1) D-Glucose 1-phosphate => UDP-glucose. UTP + D-Glucose 1-phosphate <=> Diphosphate + UDP-glucose (R00289, EC 2.7.7.9). Catalysed by UTP--glucose-1-phosphate uridylyltransferase: H1D33_10205.
(2) UDP-glucose => Amylose. UDP-glucose + Amylose <=> UDP + Amylose (R00292, EC 2.4.1.11). Catalysed by glycogen synthase: H1D33_19335, H1D33_26555, H1D33_27560.
(3) From the substrate of step 1: D-Glucose 1-phosphate => ADP-glucose. ATP + D-Glucose 1-phosphate <=> Diphosphate + ADP-glucose (R00948, EC 2.7.7.27). Catalysed by glucose-1-phosphate adenylyltransferase: glgC (H1D33_16655).
(4) ADP-glucose => Amylose. Reaction R02421. No gene is listed for this step.
(5) Amylose <=> Starch (R02110, EC 2.4.1.18). Catalysed by 1,4-alpha-glucan branching enzyme: glgB (H1D33_16635).

## Reaction sequence 2 (genes listed for only part of it)
(1) D-Glucose 1-phosphate => ADP-glucose. Reaction R00948 (glgC), as in step 3 of reaction sequence 1.
(2) ADP-glucose => Amylose. Reaction R02421. No gene is listed for this step.
(3) Amylose => Starch. Reaction R02110 (glgB), as in step 5 of reaction sequence 1.
(4) Starch => Maltodextrin. Starch + n H2O <=> (n+1) Maltodextrin (R11261, EC 3.2.1.68). Catalysed by isoamylase: glgX (H1D33_19340), H1D33_23185.
(5) Maltodextrin <=> 1-alpha-D-[(1->4)-alpha-D-Glucosyl](n-1)-alpha-D-glucopyranoside (R01824, EC 5.4.99.15). Catalysed by (1->4)-alpha-D-glucan 1-alpha-D-glucosylmutase: treY (H1D33_19345).
(6) 1-alpha-D-[(1->4)-alpha-D-Glucosyl](n-1)-alpha-D-glucopyranoside => alpha,alpha-Trehalose. 1-alpha-D-[(1->4)-alpha-D-Glucosyl](n-1)-alpha-D-glucopyranoside + H2O <=> alpha,alpha-Trehalose + Maltodextrin (R11256, EC 3.2.1.141). Catalysed by maltooligosyltrehalose trehalohydrolase: treZ (H1D33_19350).

## Further reactions
D-Glucose 1-phosphate <=> D-Glucose 6-phosphate (R08639, EC 5.4.2.2). Catalysed by phosphoglucomutase: pgm (H1D33_16660).
D-Glucose => D-Glucose 6-phosphate. ATP + D-Glucose <=> ADP + D-Glucose 6-phosphate (R00299, EC 2.7.1.2). Catalysed by glucokinase: H1D33_04815, H1D33_13480, H1D33_18435, H1D33_28310.
D-Glucose 6-phosphate <=> D-Fructose 6-phosphate (R00771, EC 5.3.1.9). Catalysed by glucose-6-phosphate isomerase: pgi (H1D33_23565), H1D33_27160.
UDP-glucose + D-Glucose 6-phosphate => alpha,alpha'-Trehalose 6-phosphate. UDP-glucose + alpha-D-Glucose 6-phosphate <=> UDP + alpha,alpha'-Trehalose 6-phosphate (R02737, EC 2.4.1.15). Catalysed by trehalose 6-phosphate synthase: H1D33_00475, H1D33_28290.
D-Glucose 1-phosphate + ADP-glucose => alpha-Maltose 1-phosphate. ADP-glucose + D-Glucose 1-phosphate <=> ADP + alpha-Maltose 1-phosphate (R11530, EC 2.4.1.342). Catalysed by alpha-maltose-1-phosphate synthase: glgA (H1D33_16650).
alpha-Maltose 1-phosphate => Amylose. alpha-Maltose 1-phosphate + Amylose(n) <=> Orthophosphate + Amylose(n+2) (R09994, EC 2.4.99.16). Catalysed by starch synthase (maltosyl-transferring): H1D33_16640.
Cellulose => Cellobiose. Cellulose + H2O <=> Cellulose + Cellobiose (R02886, EC 3.2.1.91). Catalysed by cellulose 1,4-beta-cellobiosidase: H1D33_00940.
Cellobiose => D-Glucose. Cellobiose + H2O <=> 2 D-Glucose (R00306, EC 3.2.1.21). Catalysed by beta-glucosidase: H1D33_21070, H1D33_25790, H1D33_26275; beta-glucosidase: H1D33_04350, H1D33_15160, H1D33_20835, H1D33_26445, H1D33_29110.
Cellulose => Cellodextrin. Cellulose + H2O <=> Cellulose + Cellodextrin (R11307, EC 3.2.1.4). Catalysed by endoglucanase: H1D33_14570, H1D33_15215, H1D33_15910, H1D33_16980, H1D33_24850, H1D33_26270.
Cellodextrin => Cellobiose + D-Glucose. Cellodextrin + (n-2) H2O <=> (n-2) D-Glucose + Cellobiose (R02887, EC 3.2.1.21). Catalysed by beta-glucosidase: H1D33_21070, H1D33_25790, H1D33_26275; beta-glucosidase: H1D33_04350, H1D33_15160, H1D33_20835, H1D33_26445, H1D33_29110.
Cellodextrin <=> Cellobiose (R11308, EC 3.2.1.4, 3.2.1.91). Catalysed by endoglucanase: H1D33_14570, H1D33_15215, H1D33_15910, H1D33_16980, H1D33_24850, H1D33_26270; cellulose 1,4-beta-cellobiosidase: H1D33_00940.
Starch <=> Dextrin + Maltose (R02112, EC 3.2.1.1). Catalysed by alpha-amylase: H1D33_24365, H1D33_29305; maltose alpha-D-glucosyltransferase / alpha-amylase: H1D33_01405.
Maltose => D-Glucose. Maltose + H2O <=> 2 D-Glucose (R00028, EC 3.2.1.20). Catalysed by alpha-glucosidase: H1D33_00825, H1D33_10430, H1D33_10455, H1D33_20060.
Maltose <=> alpha,alpha-Trehalose (R01557, EC 5.4.99.16). Catalysed by maltose alpha-D-glucosyltransferase / alpha-amylase: H1D33_01405.
Maltodextrin => Maltose. Maltodextrin + H2O <=> Maltose (R11262, EC 3.2.1.1). Catalysed by alpha-amylase: H1D33_24365, H1D33_29305; maltose alpha-D-glucosyltransferase / alpha-amylase: H1D33_01405.
Sucrose => D-Glucose + D-Fructose. Sucrose + H2O <=> D-Fructose + D-Glucose (R00801, EC 3.2.1.20). Catalysed by alpha-glucosidase: H1D33_00825, H1D33_10430, H1D33_10455, H1D33_20060.
D-Fructose => D-Fructose 6-phosphate. ATP + D-Fructose <=> ADP + D-Fructose 6-phosphate (R00760, EC 2.7.1.4). Catalysed by fructokinase: H1D33_26830.
beta-D-Glucoside => D-Glucose. beta-D-Glucoside + H2O <=> D-Glucose + ROH (R03527, EC 3.2.1.21). Catalysed by beta-glucosidase: H1D33_21070, H1D33_25790, H1D33_26275; beta-glucosidase: H1D33_04350, H1D33_15160, H1D33_20835, H1D33_26445, H1D33_29110.

Name of this pathway: Starch and sucrose metabolism - Micromonospora robiginosa
KEGG pathway mfeu00500
Class: Metabolism > Carbohydrate metabolism

## Modules complete in this genome
Glycogen biosynthesis, glucose-1P => glycogen/starch (M00854)
